Organism: Paramesorhizobium deserti. Proteins placed by automatic annotation (unreviewed entries).

Other members. Genes: lspA (ATN84_03870, A0A135I0C2)

Pathway: lipoprotein biosynthesis (signal peptide cleavage) (protein modification) in Paramesorhizobium deserti.
